N(7)-methylguanine-tRNA biosynthesis in Propionimicrobium lymphophilum ACS-093-V-SCH5

Class: tRNA modification. Proteins placed by automatic annotation (unreviewed entries).

Member: tRNA (guanine(46)-N(7))-methyltransferase (EC 2.1.1.33). Genes: trmB (HMPREF9306_00919, S2X083)
  guanosine(46) in tRNA + S-adenosyl-L-methionine = N(7)-methylguanosine(46) in tRNA + S-adenosyl-L-homocysteine [RHEA:42708]
